Arginine degradation

Organism: Prunus avium
Source: Plant Reactome R-PAV-1119289; GO: obsolete L-arginine catabolic process to proline via ornithine (GO:0010121)

Inferred computationally, by protein orthology, from the curated rice pathway; names of forms and residue numbers follow that pathway's proteins.

Part of: Amino acid biosynthesis

Steps, following the curated links (steps without a link are placed after those that make their inputs):

Step 1: Conversion of arginine to ornithine
H2O + L-Arg -> Urea + L-Orn
Takes place in: mitochondrial matrix
Enzyme or catalyst: Pav_sc0002148.1_g090.1.mk, arginase activity (EC 3.5.3.1)
Where:
  L-Arg = L-argininium(1+)
  L-Orn = L-ornithinium(1+)
Leads to: step 2

Step 2: Conversion of ornithine to glutamate g-semialdehyde
L-Orn + 2OG -> L-Glu5S + L-Glu
Takes place in: mitochondrial matrix
Enzyme or catalyst: DELTA-OAT, L-ornithine transaminase activity (EC 2.6.1.13)
Where:
  2OG = 2-oxoglutarate(2-)
  L-Glu5S = L-glutamic 5-semialdehyde zwitterion
  L-Glu = L-glutamate(1-)

Step 3: Conversion of P5C to glutamate
1PYR-5COOH + NAD+ -> NADH + H+ + L-Glu
Takes place in: mitochondrial matrix
Enzyme or catalyst: Pav_sc0000259.1_g110.1.mk, L-glutamate gamma-semialdehyde dehydrogenase (NAD+) activity (EC 1.2.1.88)
Where:
  1PYR-5COOH = (S)-1-pyrroline-5-carboxylate

Participating genes (3): DELTA-OAT, Pav_sc0000259.1_g110.1.mk, Pav_sc0002148.1_g090.1.mk